Regulon: Sobic.009G024400 targets (part 3 of 3)
Species: Sorghum bicolor
Database: PlantRegMap
Method: promoter scan with the factor's binding motif, no further support

Genes with the motif in their promoter, continued:
Sobic.001G221500, Sobic.002G388400, Sobic.005G080400, Sobic.003G305500, Sobic.007G143700, Sobic.002G241000, Sobic.003G013300, Sobic.002G101000, Sobic.002G245900, Sobic.001G447500, Sobic.009G033300, Sobic.009G072000, Sobic.001G241300, Sobic.002G368400, Sobic.004G008200, Sobic.005G209600, Sobic.004G091700, Sobic.006G261500, Sobic.005G203500, Sobic.005G067900, Sobic.002G051700, Sobic.006G280300, Sobic.002G032900, Sobic.009G083500, Sobic.001G077200,
Sobic.010G086000, Sobic.001G458200, Sobic.010G275600, Sobic.003G084900, Sobic.003G034000, Sobic.005G064200, Sobic.005G003800, Sobic.007G101600, Sobic.010G009800, Sobic.003G353800, Sobic.K028900, Sobic.007G031600, Sobic.006G222901, Sobic.006G143700, Sobic.010G196200, Sobic.008G113900, Sobic.008G131601, Sobic.007G180200, Sobic.002G185200, Sobic.010G272101, Sobic.004G013100, Sobic.009G175400, Sobic.002G196200, Sobic.010G195100, Sobic.009G130400,
Sobic.004G358500, Sobic.001G449200, Sobic.010G054700, Sobic.005G197300, Sobic.008G111500, Sobic.004G152300, Sobic.001G075400, Sobic.003G308000, Sobic.001G050000, Sobic.003G122000, Sobic.008G146000, Sobic.010G171200, Sobic.002G298800, Sobic.010G078700, Sobic.005G046801, Sobic.008G091100, Sobic.004G235500, Sobic.002G229300, Sobic.002G115300, Sobic.005G124500, Sobic.003G057800, Sobic.008G111000, Sobic.003G288800, Sobic.002G431000, Sobic.001G443900,
Sobic.001G308200, Sobic.006G202800, Sobic.004G244300, Sobic.009G165500, Sobic.001G209101, Sobic.002G385900, Sobic.007G036600, Sobic.001G200400, Sobic.002G138600, Sobic.003G081601, Sobic.007G060000, Sobic.007G187100, Sobic.001G356500, Sobic.003G337300, Sobic.005G172800, Sobic.003G166300, Sobic.004G206100, Sobic.006G108832, Sobic.002G073700, Sobic.007G126900, Sobic.003G229700, Sobic.006G015400, Sobic.009G206100, Sobic.001G167000, Sobic.001G410800,
Sobic.002G378600, Sobic.001G070401, Sobic.006G217700, Sobic.008G010600, Sobic.001G071600, Sobic.002G418900, Sobic.001G338800, Sobic.001G163800, Sobic.009G067301, Sobic.002G161600, Sobic.005G204800, Sobic.002G293500, Sobic.006G122900, Sobic.005G130450, Sobic.001G289200, Sobic.004G170100, Sobic.006G141600, Sobic.001G013600, Sobic.009G104400, Sobic.008G170800, Sobic.008G004600, Sobic.008G115500, Sobic.010G200700, Sobic.003G070900, Sobic.008G109700,
Sobic.005G027920, Sobic.005G001400, Sobic.003G339600, Sobic.008G121850, Sobic.006G227000, Sobic.003G087000, Sobic.001G009900, Sobic.010G118700, Sobic.K008450, Sobic.002G052700, Sobic.005G006701, Sobic.004G210200, Sobic.006G249800, Sobic.002G128800, Sobic.009G078600, Sobic.009G112600, Sobic.001G053100, Sobic.001G131500, Sobic.004G302100, Sobic.001G161800, Sobic.002G415100, Sobic.008G066300, Sobic.007G214900, Sobic.004G211700, Sobic.010G261000,
Sobic.010G086700, Sobic.001G311200, Sobic.003G146600, Sobic.006G161900, Sobic.003G365400, Sobic.001G166750, Sobic.009G194200, Sobic.001G519300, Sobic.010G034200, Sobic.004G135800, Sobic.005G056500, Sobic.008G167600, Sobic.003G423100, Sobic.001G146200, Sobic.003G409800, Sobic.003G390000, Sobic.004G335900, Sobic.005G073700, Sobic.007G197300, Sobic.004G232600, Sobic.001G452900, Sobic.004G131400, Sobic.004G153501, Sobic.008G173200, Sobic.002G134700,
Sobic.010G142650, Sobic.005G009200, Sobic.004G068800, Sobic.002G304300, Sobic.003G314100, Sobic.003G203500, Sobic.008G008000, Sobic.001G334300, Sobic.001G528200, Sobic.002G203800, Sobic.003G278000, Sobic.003G220500, Sobic.004G285000, Sobic.001G435201, Sobic.010G184300, Sobic.001G176400, Sobic.002G395600, Sobic.003G127400, Sobic.005G013550, Sobic.003G044300, Sobic.002G172200, Sobic.004G023766, Sobic.004G137500, Sobic.002G299900, Sobic.005G040000,
Sobic.010G126300, Sobic.K030100, Sobic.001G211200, Sobic.004G088900, Sobic.001G100800, Sobic.004G210800, Sobic.007G053500, Sobic.004G218200, Sobic.002G056800, Sobic.009G198100, Sobic.009G044100, Sobic.008G166200, Sobic.009G022200, Sobic.010G170800, Sobic.004G207766, Sobic.004G178400, Sobic.004G006500, Sobic.002G248201, Sobic.010G155600, Sobic.003G124900, Sobic.006G066650, Sobic.001G484400, Sobic.003G400200, Sobic.001G433500, Sobic.002G361500,
Sobic.010G199300, Sobic.008G190900, Sobic.005G166100, Sobic.006G202100, Sobic.003G150500, Sobic.004G303300, Sobic.005G099200, Sobic.002G089200, Sobic.007G033500, Sobic.001G339200, Sobic.007G011000, Sobic.010G250100, Sobic.003G101700, Sobic.009G035300, Sobic.009G255300, Sobic.006G212700, Sobic.010G243200, Sobic.009G024900, Sobic.001G534300, Sobic.003G438100, Sobic.010G053300, Sobic.008G002800, Sobic.009G093200, Sobic.003G205600, Sobic.002G223650,
Sobic.003G175000, Sobic.009G245400, Sobic.002G338000, Sobic.010G168100, Sobic.004G130300, Sobic.001G334400, Sobic.004G350700, Sobic.007G182500, Sobic.001G124600, Sobic.003G445600, Sobic.001G531500, Sobic.010G074600, Sobic.007G043700, Sobic.004G084900, Sobic.002G039900, Sobic.001G261428, Sobic.004G347000, Sobic.003G098200, Sobic.001G367900, Sobic.001G364700, Sobic.008G124500, Sobic.005G127400, Sobic.001G516100, Sobic.009G223800, Sobic.001G136150,
Sobic.004G238100, Sobic.010G263151, Sobic.005G108501, Sobic.010G075600, Sobic.006G147300, Sobic.001G246900, Sobic.010G223600, Sobic.002G170860, Sobic.007G213925, Sobic.005G144450, Sobic.006G111800, Sobic.004G271400, Sobic.006G281400, Sobic.005G044400, Sobic.002G295800, Sobic.002G114150, Sobic.003G170600, Sobic.003G416000, Sobic.001G241500, Sobic.002G056900, Sobic.004G358400, Sobic.002G047400, Sobic.001G381500, Sobic.006G095500, Sobic.003G428000,
Sobic.005G155200, Sobic.001G107550, Sobic.008G025600, Sobic.010G208800, Sobic.001G308700, Sobic.006G236800, Sobic.007G096401, Sobic.001G344150, Sobic.001G095500, Sobic.007G071300, Sobic.007G085500, Sobic.008G191000, Sobic.002G014800, Sobic.002G241900, Sobic.006G007450, Sobic.004G248300, Sobic.010G057000, Sobic.007G128500, Sobic.009G005900, Sobic.001G007800, Sobic.007G149300, Sobic.010G251600, Sobic.004G100300, Sobic.001G217400, Sobic.001G452300,
Sobic.001G151800, Sobic.009G088600, Sobic.001G321700, Sobic.009G134400, Sobic.003G183200, Sobic.009G160100, Sobic.007G152500, Sobic.010G152200, Sobic.004G018800, Sobic.010G032400, Sobic.003G024000, Sobic.009G085900, Sobic.005G034300, Sobic.007G004400, Sobic.001G312100, Sobic.003G078700, Sobic.004G287600, Sobic.008G019400, Sobic.007G119800, Sobic.009G122100, Sobic.001G287400, Sobic.009G237600, Sobic.005G117600, Sobic.003G002700, Sobic.001G461300,
Sobic.007G204300, Sobic.005G178100, Sobic.001G309100, Sobic.006G143750, Sobic.004G197800, Sobic.001G068200, Sobic.003G276500, Sobic.009G212300, Sobic.001G037550, Sobic.004G121600, Sobic.007G141300, Sobic.002G279300, Sobic.001G521400, Sobic.008G172200, Sobic.002G343100, Sobic.001G261521, Sobic.001G074100, Sobic.010G050100, Sobic.007G176600, Sobic.002G347800, Sobic.005G014300, Sobic.010G161525, Sobic.005G180700, Sobic.005G161400, Sobic.001G475000,
Sobic.004G066401, Sobic.009G098400, Sobic.010G138300, Sobic.007G036550, Sobic.009G148950, Sobic.004G333200, Sobic.003G221600, Sobic.007G147600, Sobic.001G390700, Sobic.003G209600, Sobic.001G040200, Sobic.003G343700, Sobic.008G046000, Sobic.003G042400, Sobic.003G420400, Sobic.008G007400, Sobic.003G355100, Sobic.003G073460, Sobic.010G000900, Sobic.003G232400, Sobic.003G439200, Sobic.007G223400, Sobic.004G166800, Sobic.003G005266, Sobic.004G275400,
Sobic.010G074000, Sobic.008G027800, Sobic.007G016200, Sobic.003G193600, Sobic.007G138200, Sobic.003G443601, Sobic.003G251400, Sobic.008G143800, Sobic.002G283200, Sobic.007G036000, Sobic.003G209101, Sobic.007G114650, Sobic.002G075300, Sobic.003G302800, Sobic.001G438400, Sobic.001G016200, Sobic.005G203200, Sobic.002G006401, Sobic.004G184500, Sobic.006G005700, Sobic.007G090424, Sobic.006G272500, Sobic.006G103200, Sobic.002G036100, Sobic.010G191100,
Sobic.002G109600, Sobic.002G312200, Sobic.001G017700, Sobic.002G349400, Sobic.009G182400, Sobic.002G252700, Sobic.010G123400, Sobic.001G533700, Sobic.010G239900, Sobic.004G291400, Sobic.002G285450, Sobic.003G156500, Sobic.001G508200, Sobic.008G175100, Sobic.005G014950, Sobic.005G007800, Sobic.008G056350, Sobic.006G162000, Sobic.004G256500, Sobic.008G103250, Sobic.001G254400, Sobic.009G002500, Sobic.003G099900, Sobic.010G012001, Sobic.009G229200,
Sobic.007G087200, Sobic.004G003401, Sobic.006G095300, Sobic.004G204100, Sobic.009G249400, Sobic.007G195800, Sobic.003G215700, Sobic.002G025200, Sobic.002G028201, Sobic.005G087200, Sobic.002G431700, Sobic.007G202600, Sobic.010G133250, Sobic.002G369701, Sobic.006G010900, Sobic.001G332000, Sobic.010G262600, Sobic.004G093600, Sobic.009G182000, Sobic.002G091600, Sobic.004G289400, Sobic.003G170900, Sobic.001G110200, Sobic.002G194900, Sobic.004G338800,
Sobic.001G123900, Sobic.008G062601, Sobic.001G507933, Sobic.009G037100, Sobic.001G522600, Sobic.001G006800, Sobic.004G358100, Sobic.010G172800, Sobic.001G529400, Sobic.004G208000, Sobic.009G037000, Sobic.004G347800, Sobic.004G029651, Sobic.007G150700, Sobic.002G156800, Sobic.005G170300, Sobic.009G216500, Sobic.007G039856, Sobic.001G332933, Sobic.001G084700, Sobic.004G139000, Sobic.004G202200, Sobic.003G055300, Sobic.008G144701, Sobic.004G166600,
Sobic.006G230000, Sobic.002G120400, Sobic.002G114800, Sobic.008G074900, Sobic.001G032700, Sobic.003G198850, Sobic.002G199850, Sobic.007G034200, Sobic.002G291400, Sobic.003G218200, Sobic.010G276400, Sobic.002G215100, Sobic.001G232800, Sobic.004G332900, Sobic.001G235600, Sobic.005G146900, Sobic.001G356700, Sobic.001G504600, Sobic.003G220332, Sobic.008G094600, Sobic.005G100400, Sobic.002G092500, Sobic.004G284800, Sobic.007G099800, Sobic.001G510600,
Sobic.003G099300, Sobic.003G233300, Sobic.002G064700, Sobic.002G141600, Sobic.002G008800, Sobic.009G093400, Sobic.005G087900, Sobic.010G118900, Sobic.008G017200, Sobic.001G256900, Sobic.007G098000, Sobic.003G107000, Sobic.006G118300, Sobic.006G225100, Sobic.001G499701, Sobic.001G398100, Sobic.003G299500, Sobic.001G346500, Sobic.010G200800, Sobic.006G273000, Sobic.009G033800, Sobic.008G145400, Sobic.002G147350, Sobic.004G004200, Sobic.010G094750,
Sobic.004G002350, Sobic.005G119250, Sobic.010G210200, Sobic.007G089101, Sobic.010G054100, Sobic.006G074400, Sobic.005G074000, Sobic.003G344900, Sobic.003G255850, Sobic.008G023200, Sobic.001G404400, Sobic.010G266900, Sobic.006G090400, Sobic.001G197700, Sobic.003G216000, Sobic.008G126700, Sobic.002G156200, Sobic.009G022100, Sobic.001G515400, Sobic.001G460000, Sobic.007G072100, Sobic.004G134600, Sobic.002G359100, Sobic.001G234733, Sobic.010G066400,
Sobic.005G107200, Sobic.001G455700, Sobic.008G082100, Sobic.002G016000, Sobic.002G429400, Sobic.010G005300, Sobic.003G245700, Sobic.010G189000, Sobic.001G240700, Sobic.006G225000, Sobic.004G031100, Sobic.004G357800, Sobic.009G230600, Sobic.002G197200, Sobic.010G231200, Sobic.007G033900, Sobic.010G150700, Sobic.001G436600, Sobic.002G138400, Sobic.001G024900, Sobic.007G052900, Sobic.002G300850, Sobic.002G167800, Sobic.005G159100, Sobic.007G026400,
Sobic.005G088300, Sobic.K009500, Sobic.007G093500, Sobic.010G190700, Sobic.008G151000, Sobic.003G328200, Sobic.003G055600, Sobic.005G008301, Sobic.004G343700, Sobic.001G311000, Sobic.001G213200, Sobic.003G354850, Sobic.002G016250, Sobic.007G068700, Sobic.007G196500, Sobic.008G118700, Sobic.007G059700, Sobic.003G442601, Sobic.010G054400, Sobic.004G071750, Sobic.002G201000, Sobic.004G279100, Sobic.004G212300, Sobic.009G007300, Sobic.007G095366,
Sobic.005G213100, Sobic.003G012500, Sobic.010G208600, Sobic.002G005000, Sobic.010G224200, Sobic.007G203850, Sobic.005G111800, Sobic.007G076500, Sobic.010G051900, Sobic.004G066300, Sobic.010G246700, Sobic.008G178800, Sobic.007G062000, Sobic.006G017000, Sobic.002G187600, Sobic.003G223200, Sobic.001G368900, Sobic.004G120400, Sobic.002G035000, Sobic.010G243600, Sobic.003G139400, Sobic.002G213500, Sobic.005G110424, Sobic.009G036900, Sobic.004G351932,
Sobic.004G098650, Sobic.002G403200, Sobic.003G261632, Sobic.001G389200, Sobic.008G035300, Sobic.009G107200, Sobic.008G024600, Sobic.008G164201, Sobic.001G061300, Sobic.004G065900, Sobic.009G045500, Sobic.009G070300, Sobic.002G076866, Sobic.002G408800, Sobic.010G272400, Sobic.006G034100, Sobic.009G188800, Sobic.009G212200, Sobic.001G252500, Sobic.001G217300, Sobic.009G220800, Sobic.009G238900, Sobic.006G074100, Sobic.007G080300, Sobic.001G496800,
Sobic.001G108800, Sobic.004G016500, Sobic.002G114700, Sobic.007G066508, Sobic.005G165566, Sobic.009G013900, Sobic.003G386300, Sobic.001G018500, Sobic.005G183200, Sobic.001G243500, Sobic.005G170400, Sobic.002G249800, Sobic.005G218700, Sobic.005G037000, Sobic.002G116200, Sobic.002G407900, Sobic.006G026000, Sobic.001G374800, Sobic.001G369101, Sobic.006G132600, Sobic.010G020600, Sobic.002G144800, Sobic.009G126900, Sobic.008G018800, Sobic.002G160600,
Sobic.008G159100, Sobic.006G143300, Sobic.003G383700, Sobic.001G003500, Sobic.009G004000, Sobic.006G013200, Sobic.006G007100, Sobic.004G104800, Sobic.010G115450, Sobic.005G028200, Sobic.007G128400, Sobic.003G269200, Sobic.005G226450, Sobic.006G052500, Sobic.008G148000, Sobic.006G270700, Sobic.007G147700, Sobic.002G010300, Sobic.002G228900, Sobic.005G068200, Sobic.003G002300, Sobic.002G262300, Sobic.006G262400, Sobic.001G224400, Sobic.002G265600,
Sobic.009G066400, Sobic.001G261573, Sobic.010G015900, Sobic.006G098500, Sobic.009G048000, Sobic.004G130700, Sobic.002G246600, Sobic.003G038800, Sobic.003G382100, Sobic.003G004600, Sobic.002G085000, Sobic.009G002700, Sobic.004G106700, Sobic.008G158266, Sobic.006G122100, Sobic.005G003300, Sobic.001G447600, Sobic.007G061400, Sobic.005G182200, Sobic.008G183100, Sobic.003G214900, Sobic.010G015100, Sobic.002G040300, Sobic.005G103400, Sobic.002G425000,
Sobic.010G013600, Sobic.004G081800, Sobic.002G157200, Sobic.009G066900, Sobic.001G144150, Sobic.001G002700, Sobic.010G145000, Sobic.009G043100, Sobic.003G406300, Sobic.003G421600, Sobic.001G055800, Sobic.003G244700, Sobic.001G267100, Sobic.005G126800, Sobic.001G268700, Sobic.001G196900, Sobic.003G272300, Sobic.001G530300, Sobic.004G158600, Sobic.001G462600, Sobic.003G014300, Sobic.010G260400, Sobic.001G404800, Sobic.003G104700, Sobic.004G012800,
Sobic.005G133800, Sobic.001G511600, Sobic.001G484200, Sobic.001G274300, Sobic.009G063400, Sobic.005G054300, Sobic.002G206200, Sobic.003G390700, Sobic.010G034300, Sobic.002G059600, Sobic.010G262650, Sobic.001G024800, Sobic.001G142400, Sobic.005G102451, Sobic.001G230300, Sobic.006G051400, Sobic.007G017400, Sobic.001G285300, Sobic.007G180300, Sobic.001G475701, Sobic.003G310100, Sobic.008G001200, Sobic.010G236900, Sobic.002G064100, Sobic.001G325700,
Sobic.003G284000, Sobic.001G214800, Sobic.002G042000, Sobic.001G359300, Sobic.005G072700, Sobic.002G228100, Sobic.001G226100, Sobic.K024500, Sobic.006G097800, Sobic.004G207700, Sobic.003G222200, Sobic.004G028900, Sobic.010G217200, Sobic.009G049000, Sobic.001G002650, Sobic.001G538425, Sobic.004G179400, Sobic.002G400700, Sobic.001G441500, Sobic.002G031900, Sobic.006G252600, Sobic.010G001500, Sobic.003G201000, Sobic.007G099133, Sobic.007G130900,
Sobic.010G250600, Sobic.009G132650, Sobic.009G249000, Sobic.009G200100, Sobic.004G114300, Sobic.003G368800, Sobic.007G012300, Sobic.004G143100, Sobic.010G235800, Sobic.008G008500, Sobic.008G004000, Sobic.002G008900, Sobic.007G047300, Sobic.003G142200, Sobic.003G254600, Sobic.010G226600, Sobic.008G164800, Sobic.007G104932, Sobic.002G108300, Sobic.010G024200, Sobic.004G331100, Sobic.005G198700, Sobic.002G375701, Sobic.001G112350, Sobic.001G053200,
Sobic.009G159500, Sobic.008G150300, Sobic.002G168750, Sobic.002G157600, Sobic.009G184400, Sobic.001G013100, Sobic.007G028700, Sobic.002G273900, Sobic.006G058100, Sobic.006G127300, Sobic.007G087900, Sobic.001G327500, Sobic.009G200632, Sobic.003G291400, Sobic.002G182701, Sobic.006G014100, Sobic.004G118900, Sobic.005G170000, Sobic.003G148000, Sobic.002G124700, Sobic.008G044900, Sobic.004G189600, Sobic.002G110300, Sobic.004G090000, Sobic.006G259600,
Sobic.001G261300, Sobic.001G490350, Sobic.001G046100, Sobic.008G024900, Sobic.003G162000, Sobic.003G142300, Sobic.001G409900, Sobic.010G170150, Sobic.010G201500, Sobic.010G103800, Sobic.004G239901, Sobic.003G140100, Sobic.007G063800, Sobic.009G258400, Sobic.004G186300, Sobic.002G201200, Sobic.001G033400, Sobic.010G186600, Sobic.005G164700, Sobic.003G336800, Sobic.004G034600, Sobic.004G345500, Sobic.009G100500, Sobic.002G269500, Sobic.007G184500,
Sobic.010G082850, Sobic.002G272300, Sobic.009G241000, Sobic.010G027500, Sobic.002G187032, Sobic.010G116000, Sobic.008G161000, Sobic.006G088820, Sobic.002G118200, Sobic.002G306900, Sobic.002G322100, Sobic.001G374200, Sobic.004G014200, Sobic.001G482200, Sobic.009G050000, Sobic.001G199900, Sobic.002G068300, Sobic.009G016900, Sobic.010G048700, Sobic.009G256800, Sobic.005G200900, Sobic.004G056400, Sobic.002G164866, Sobic.007G096700, Sobic.008G078700,
Sobic.001G501300, Sobic.007G132100, Sobic.003G224700, Sobic.004G251500, Sobic.009G152160, Sobic.001G465500, Sobic.001G431900, Sobic.002G260700, Sobic.005G217200, Sobic.010G264150, Sobic.002G078100, Sobic.004G319050, Sobic.002G314950, Sobic.002G191800, Sobic.002G286200, Sobic.004G174000, Sobic.002G367300, Sobic.003G428900, Sobic.004G151800, Sobic.001G106900, Sobic.006G205700, Sobic.002G314500, Sobic.010G049600, Sobic.002G170740, Sobic.006G036400,
Sobic.003G402300, Sobic.001G182500, Sobic.001G323500, Sobic.005G117001, Sobic.008G191850, Sobic.002G080400, Sobic.009G005300, Sobic.003G017500, Sobic.002G193600, Sobic.004G355000, Sobic.008G024000, Sobic.009G220700, Sobic.008G174800, Sobic.003G291050, Sobic.004G353000, Sobic.002G279200, Sobic.005G139225, Sobic.006G098200, Sobic.001G166500, Sobic.004G053300, Sobic.001G163900, Sobic.010G121401, Sobic.010G032600, Sobic.003G235800, Sobic.007G146700,
Sobic.010G162400, Sobic.001G521600, Sobic.002G287000, Sobic.004G210601, Sobic.007G175400, Sobic.004G002400, Sobic.001G299400, Sobic.007G114600, Sobic.007G133000, Sobic.010G167500, Sobic.003G016200, Sobic.006G209200, Sobic.007G224100, Sobic.004G180200, Sobic.009G255200, Sobic.009G051900, Sobic.002G234700, Sobic.001G181700, Sobic.002G158800, Sobic.005G043700, Sobic.001G089850, Sobic.006G035300, Sobic.001G515100, Sobic.004G217100, Sobic.005G077966,
Sobic.005G078800, Sobic.001G365332, Sobic.010G053500, Sobic.002G267400, Sobic.002G146100, Sobic.K002900, Sobic.007G095500, Sobic.004G134900, Sobic.008G156200, Sobic.001G207700, Sobic.004G149600, Sobic.001G229100, Sobic.003G255200, Sobic.002G139750, Sobic.001G430000, Sobic.003G440100, Sobic.008G091557, Sobic.001G387300, Sobic.003G153300, Sobic.006G201450, Sobic.007G067900, Sobic.002G282800, Sobic.010G233000, Sobic.002G027700, Sobic.001G043800,
Sobic.003G214600, Sobic.003G322532, Sobic.010G145200, Sobic.008G096401, Sobic.004G138500, Sobic.002G215700, Sobic.008G090150, Sobic.006G054900, Sobic.007G009000, Sobic.006G261550, Sobic.002G299500, Sobic.001G114100, Sobic.003G364550, Sobic.005G042850, Sobic.K009100, Sobic.002G233900, Sobic.009G251000, Sobic.003G063700, Sobic.003G023600, Sobic.010G275700, Sobic.010G253300, Sobic.003G208900, Sobic.003G092700, Sobic.008G113300, Sobic.008G053600,
Sobic.001G070600, Sobic.005G022400, Sobic.003G081000, Sobic.006G008900, Sobic.010G011700, Sobic.K031800, Sobic.006G114800, Sobic.006G107200, Sobic.010G270300, Sobic.004G352400, Sobic.006G174400, Sobic.008G064900, Sobic.001G230801, Sobic.003G295800, Sobic.002G349300, Sobic.001G294700, Sobic.001G143700, Sobic.006G192332, Sobic.005G129400, Sobic.001G005500, Sobic.005G163400, Sobic.004G127766, Sobic.003G150100, Sobic.002G116900, Sobic.001G513100,
Sobic.001G221200, Sobic.005G074400, Sobic.002G197100, Sobic.009G032400, Sobic.001G232600, Sobic.004G133201, Sobic.001G459800, Sobic.001G541000, Sobic.002G002100, Sobic.003G186800, Sobic.005G135100, Sobic.002G279100, Sobic.005G092700, Sobic.004G280700, Sobic.010G215500, Sobic.002G177700, Sobic.009G030400, Sobic.002G424700, Sobic.006G057733, Sobic.004G076732, Sobic.004G153800, Sobic.003G005800, Sobic.010G057200, Sobic.002G384300, Sobic.001G247300,
Sobic.003G200900, Sobic.001G155300, Sobic.001G353300, Sobic.003G196900, Sobic.007G046100, Sobic.003G332000, Sobic.004G351400, Sobic.002G415600, Sobic.001G216400, Sobic.003G366000, Sobic.001G380200, Sobic.010G179600, Sobic.010G236700, Sobic.005G081000, Sobic.002G331200, Sobic.004G080500, Sobic.001G539016, Sobic.003G336600, Sobic.004G314100, Sobic.001G034400, Sobic.005G099100, Sobic.006G248400, Sobic.003G119200, Sobic.001G029000, Sobic.006G061700,
Sobic.007G032300, Sobic.008G080300, Sobic.001G231400, Sobic.009G138800, Sobic.005G128100, Sobic.002G095300, Sobic.001G029600, Sobic.010G002400, Sobic.005G098200, Sobic.009G218450, Sobic.001G542800, Sobic.002G141300, Sobic.004G092300, Sobic.K007500, Sobic.001G148700, Sobic.002G196600, Sobic.006G119900, Sobic.001G316200, Sobic.010G256300, Sobic.007G185900, Sobic.004G052200, Sobic.004G190100, Sobic.010G261700, Sobic.001G116200, Sobic.004G003600,
Sobic.005G110523, Sobic.007G032000, Sobic.007G163400, Sobic.002G274800, Sobic.010G195200, Sobic.006G003350, Sobic.007G177100, Sobic.007G072300, Sobic.006G105750, Sobic.009G159400, Sobic.009G033700, Sobic.001G243600, Sobic.007G097000, Sobic.005G212900, Sobic.002G279800, Sobic.009G001500, Sobic.001G117300, Sobic.003G088700, Sobic.009G156700, Sobic.003G190600, Sobic.004G333600, Sobic.008G059700, Sobic.010G027600, Sobic.006G100400, Sobic.004G076400,
Sobic.005G015100, Sobic.010G102600, Sobic.004G236550, Sobic.003G010300, Sobic.010G183201, Sobic.001G510000, Sobic.003G367401, Sobic.007G030800, Sobic.003G144900, Sobic.004G259366, Sobic.004G131700, Sobic.010G002600, Sobic.002G049900, Sobic.010G030000, Sobic.002G013700, Sobic.008G078800, Sobic.001G317500, Sobic.007G155500, Sobic.001G345100, Sobic.005G147900, Sobic.003G105101, Sobic.008G088872, Sobic.004G060900, Sobic.002G426501, Sobic.001G252151,
Sobic.010G115400, Sobic.002G421200, Sobic.004G324950, Sobic.002G071100, Sobic.003G291600, Sobic.003G063400, Sobic.001G244300, Sobic.003G140800, Sobic.010G186200, Sobic.004G116800, Sobic.001G389600, Sobic.001G145100, Sobic.005G015900, Sobic.001G536100, Sobic.004G092350, Sobic.009G211200, Sobic.003G409850, Sobic.005G060000, Sobic.007G041701, Sobic.001G050500, Sobic.004G291300, Sobic.007G178700, Sobic.001G217500, Sobic.003G442300, Sobic.004G096100,
Sobic.008G059100, Sobic.010G109000, Sobic.007G023000, Sobic.003G250160, Sobic.003G213400, Sobic.006G227300, Sobic.004G173500, Sobic.007G167300, Sobic.010G208900, Sobic.003G179100, Sobic.009G240000, Sobic.002G355100, Sobic.008G059000, Sobic.010G023800, Sobic.004G210101, Sobic.002G008701, Sobic.007G046200, Sobic.007G215200, Sobic.007G139200, Sobic.002G272800, Sobic.001G459100, Sobic.010G019300, Sobic.001G528600, Sobic.001G118100, Sobic.007G070100,
Sobic.003G260100, Sobic.003G354100, Sobic.006G031600, Sobic.010G271501, Sobic.009G114800, Sobic.001G368000, Sobic.008G139500, Sobic.002G162400, Sobic.006G267900, Sobic.001G149700, Sobic.010G221200, Sobic.006G278500, Sobic.003G434100, Sobic.001G341600, Sobic.008G049000, Sobic.005G019650, Sobic.010G145300, Sobic.003G234701, Sobic.010G112100, Sobic.003G119100, Sobic.004G028100, Sobic.002G150100, Sobic.009G252500, Sobic.001G414000, Sobic.008G026800,
Sobic.006G042500, Sobic.006G262001, Sobic.007G036900, Sobic.001G267266, Sobic.005G101200, Sobic.001G241600, Sobic.006G035950, Sobic.005G079500, Sobic.003G429000, Sobic.008G132400, Sobic.002G157500, Sobic.002G276900, Sobic.010G168800, Sobic.009G071500, Sobic.007G149800, Sobic.009G161200, Sobic.002G405300, Sobic.001G042500, Sobic.005G165632, Sobic.002G341800, Sobic.002G411700, Sobic.001G408900, Sobic.003G395800, Sobic.002G357600, Sobic.002G417300,
Sobic.001G305700, Sobic.001G345000, Sobic.002G422400, Sobic.002G140100, Sobic.002G158300, Sobic.001G399900, Sobic.004G208900, Sobic.007G031100, Sobic.006G002000, Sobic.006G166800, Sobic.009G034300, Sobic.002G242700, Sobic.009G032300, Sobic.007G107800, Sobic.009G209800, Sobic.007G058100, Sobic.004G028800, Sobic.K007200, Sobic.005G169600, Sobic.010G256932, Sobic.003G210701, Sobic.001G062700, Sobic.009G225500, Sobic.002G311300, Sobic.002G067050,
Sobic.006G245700, Sobic.001G089900, Sobic.008G042000, Sobic.002G331300, Sobic.009G026500, Sobic.003G219400, Sobic.008G064300, Sobic.001G400200, Sobic.007G155300, Sobic.008G049100, Sobic.010G265500, Sobic.008G034900, Sobic.001G408300, Sobic.001G088100, Sobic.009G132600, Sobic.003G180600, Sobic.002G300800, Sobic.008G043600, Sobic.001G060732, Sobic.002G344301, Sobic.006G168000, Sobic.002G179900, Sobic.003G300100, Sobic.001G350600, Sobic.005G133000,
Sobic.004G256200, Sobic.008G161900, Sobic.006G028250, Sobic.005G154300, Sobic.009G184000, Sobic.008G176000, Sobic.003G362500, Sobic.002G056500, Sobic.007G174600, Sobic.007G195201, Sobic.008G069901, Sobic.001G458300, Sobic.010G061300, Sobic.002G391100, Sobic.009G086300, Sobic.001G465000, Sobic.005G094001, Sobic.008G120600, Sobic.001G227850, Sobic.003G211000, Sobic.010G024900, Sobic.009G006600, Sobic.001G285650, Sobic.006G031500, Sobic.009G220500,
Sobic.002G419700, Sobic.002G224700, Sobic.001G148900, Sobic.005G151400, Sobic.002G415400, Sobic.004G249000, Sobic.003G338500, Sobic.006G128600, Sobic.004G093800, Sobic.008G128600, Sobic.006G131600, Sobic.010G142600, Sobic.006G063400, Sobic.001G094500, Sobic.002G103100, Sobic.002G104100, Sobic.009G248300, Sobic.005G160200, Sobic.002G206400, Sobic.003G068200, Sobic.001G398300, Sobic.003G398500, Sobic.006G201600, Sobic.001G041800, Sobic.005G057750,
Sobic.001G067400, Sobic.008G132700, Sobic.003G272700, Sobic.003G196500, Sobic.006G180800, Sobic.003G047900, Sobic.007G124100, Sobic.005G114900, Sobic.003G070300, Sobic.009G114900, Sobic.003G079900, Sobic.004G307100, Sobic.004G244600, Sobic.001G189700, Sobic.009G026101, Sobic.003G311300, Sobic.002G300700, Sobic.001G151700, Sobic.009G170550, Sobic.010G176900, Sobic.002G111700, Sobic.001G230400, Sobic.002G004400, Sobic.004G328100, Sobic.005G065400,
Sobic.001G237700, Sobic.006G211000, Sobic.001G274100, Sobic.003G263100, Sobic.002G368200, Sobic.006G282200, Sobic.003G257800, Sobic.005G145300, Sobic.004G287100, Sobic.002G425600, Sobic.003G420201, Sobic.010G049700, Sobic.008G179000, Sobic.005G190400, Sobic.004G345001, Sobic.004G107800, Sobic.003G262650, Sobic.004G004400, Sobic.001G042000, Sobic.009G099500, Sobic.006G276533, Sobic.007G025500, Sobic.002G413400, Sobic.003G176700, Sobic.006G174100,
Sobic.001G143300, Sobic.002G362800, Sobic.009G015900, Sobic.004G127350, Sobic.006G016700, Sobic.009G075000, Sobic.004G264700, Sobic.008G085300, Sobic.003G382300, Sobic.002G218700, Sobic.009G257300, Sobic.002G178200, Sobic.005G076000, Sobic.007G022600, Sobic.001G538500, Sobic.007G161800, Sobic.008G139600, Sobic.005G218400, Sobic.004G306500, Sobic.010G020800, Sobic.003G134800, Sobic.007G183400, Sobic.004G339200, Sobic.003G106200, Sobic.004G086400,
Sobic.010G158601, Sobic.005G061000, Sobic.002G345300, Sobic.007G075800, Sobic.003G356900, Sobic.003G075632, Sobic.002G288400, Sobic.001G111600, Sobic.003G374400, Sobic.003G249100, Sobic.003G020400, Sobic.002G245100, Sobic.007G104866, Sobic.001G516600, Sobic.007G059100, Sobic.002G235600, Sobic.005G211600, Sobic.010G145650, Sobic.003G198800, Sobic.010G217100, Sobic.002G066901, Sobic.003G008500, Sobic.004G287000, Sobic.003G160200, Sobic.005G025900,
Sobic.002G098500, Sobic.003G354000, Sobic.009G114700, Sobic.003G022800, Sobic.007G193400, Sobic.009G254800, Sobic.009G005500, Sobic.010G054600, Sobic.006G268600, Sobic.007G201900, Sobic.001G396050, Sobic.006G127400, Sobic.005G195700, Sobic.002G074000, Sobic.003G225200, Sobic.006G037050, Sobic.009G009300, Sobic.008G180900, Sobic.002G398200, Sobic.001G510300, Sobic.010G200600, Sobic.009G221200, Sobic.005G153500, Sobic.006G127350, Sobic.004G356300,
Sobic.001G463900, Sobic.003G275600, Sobic.003G051700, Sobic.005G194000, Sobic.004G069850, Sobic.K007600, Sobic.001G527700, Sobic.003G010500, Sobic.005G026300, Sobic.003G271900, Sobic.002G114000, Sobic.003G128600, Sobic.003G052700, Sobic.007G189800, Sobic.001G405000, Sobic.003G218900, Sobic.001G510800, Sobic.007G068800, Sobic.003G001901, Sobic.003G001800, Sobic.005G057600, Sobic.002G035766, Sobic.002G055900, Sobic.010G032000, Sobic.002G119400,
Sobic.007G079901
